A KEGG organism pathway
Organism: Parolsenella catena (Prokaryotes > Bacteria > Actinomycetota > Parolsenella)
The steps and any description are KEGG's general ones. This genome's genes are matched to them by orthology.

## Genes
- ddlA_2 (Pcatena_15750): D-alanine-D-alanine ligase [K01921; EC 6.3.2.4]
- alr (Pcatena_14900): alanine racemase [K01775; EC 5.1.1.1]
- murF (Pcatena_06330): UDP-N-acetylmuramoyl-tripeptide--D-alanyl-D-alanine ligase [K01929; EC 6.3.2.10]
- mraY (Pcatena_06340): phospho-N-acetylmuramoyl-pentapeptide transferase [K01000; EC 2.7.8.13]
- murG (Pcatena_06370): UDP-N-acetylglucosamine--N-acetylmuramyl-(pentapeptide) pyrophosphoryl-undecaprenol N-acetylglucosamine transferase [K02563; EC 2.4.1.227]

The pathway described above: Vancomycin resistance - Parolsenella catena
KEGG pathway pcat01502
Class: Human Diseases > Drug resistance: antimicrobial
